Glycerol degradation via glycerol kinase pathway in Aestuariispira insulae

Class: Polyol metabolism. Proteins placed by automatic annotation (unreviewed entries).

Sub-pathway: sn-glycerol 3-phosphate from glycerol
Step 1 of 1: glycerol kinase (EC 2.7.1.30). Genes: glpK (DFP90_11522, A0A3D9H474)
  glycerol + ATP = sn-glycerol 3-phosphate + ADP + H(+) [RHEA:21644]
